Organism: Pan troglodytes

Receptors in cell-cell communication lists:
ITGA2B: listed by ConnectomeDB2025; inferred from the human pair; PMID 15355350
ITGA4: listed by ConnectomeDB2025; inferred from the human pair; PMID 11435317
ITGAL: listed by ConnectomeDB2025; inferred from the human pair; PMID 15355350
ITGAM: listed by ConnectomeDB2025; inferred from the human pair; PMID 10846180, 15355350
ITGAV: listed by ConnectomeDB2025; inferred from the human pair; PMID 11435317, 15355350
ITGAX: listed by ConnectomeDB2025; inferred from the human pair; PMID 16985175
ITGB1: listed by ConnectomeDB2025; inferred from the human pair; PMID 11435317
ITGB2: listed by ConnectomeDB2025; inferred from the human pair; PMID 10846180, 15355350, 16985175
ITGB3: listed by ConnectomeDB2025; inferred from the human pair; PMID 15355350
ITGB5: listed by ConnectomeDB2025; inferred from the human pair; PMID 11435317

Ligand: ICAM4
Protein name: Intercellular adhesion molecule 4